A KEGG organism pathway
Organism: Tolypothrix tenuis (Prokaryotes > Bacteria > Cyanobacteriota > Tolypothrix)
Derived from the reference map by orthology, which does not show that the pathway is active here.

Reactions
L-Tyrosine <=> 3-(4-Hydroxyphenyl)pyruvate. L-Tyrosine + 2-Oxoglutarate <=> 3-(4-Hydroxyphenyl)pyruvate + L-Glutamate (R00734, EC 2.6.1.1, 2.6.1.9). Catalysed by aspartate aminotransferase: NIES37_26020; histidinol-phosphate aminotransferase: NIES37_06800, NIES37_34400.

The pathway described above: Novobiocin biosynthesis - Tolypothrix tenuis
KEGG pathway ttq00401
Class: Metabolism > Biosynthesis of other secondary metabolites
